Organism: Marinobacterium iners DSM 11526. Proteins placed by automatic annotation (unreviewed entries).

Sub-pathway: AMP from ADP
Step 1 of 1: adenylate kinase (EC 2.7.4.3). Genes: adk (SAMN02745729_10545, A0A1H4CKM3)
  AMP + ATP = 2 ADP [RHEA:12973]

Sub-pathway: AMP from adenine
Step 1 of 1: adenine phosphoribosyltransferase (EC 2.4.2.7). Genes: apt (SAMN02745729_102129, A0A1H3ZQ28)
  AMP + diphosphate = 5-phospho-alpha-D-ribose 1-diphosphate + adenine [RHEA:16609]

Pathway: AMP biosynthesis via salvage pathway (purine metabolism) in Marinobacterium iners DSM 11526.
